A KEGG organism pathway
Organism: Renibacterium salmoninarum (Prokaryotes > Bacteria > Actinomycetota > Renibacterium)
Derived from the reference map by orthology, which does not show that the pathway is active here.

## Interactions and regulation (reference wiring, genes placed by orthology)
- RSal33209_0239 [nagZ]/RSal33209_1362 [nagZ]/RSal33209_1363 [nagZ] indirectly inhibits RSal33209_2421 [blaI].
- RSal33209_2421 [blaI] represses expression of blaB/RSal33209_0207 [penP].
- blaB/RSal33209_0207 [penP] inhibits beta-Lactam antibiotics.
- beta-Lactam antibiotics inhibits ftsI.
- beta-Lactam antibiotics activates htpX.
- htpX inhibits RSal33209_2421 [blaI].

## Genes
- RSal33209_0239: predicted O-Glycosyl hydrolase, family 3 [K01207; EC 3.2.1.52]
- RSal33209_1362: beta-N-acetylhexosaminidase [K01207; EC 3.2.1.52]
- RSal33209_1363: glycosyl hydrolase family 3 N terminal domain protein [K01207; EC 3.2.1.52]
- htpX (RSal33209_2422): heat shock protein [K02172]
- RSal33209_2421: transcriptional regulator, MecI family [K02171]
- RSal33209_0207: beta-lactamase [K17836; EC 3.5.2.6]
- blaB (RSal33209_0210): beta-lactamase regulatory protein [K17836; EC 3.5.2.6]
- ftsI (RSal33209_2500): division specific D,D-transpeptidase [K03587; EC 3.4.16.4]

The pathway described above: beta-Lactam resistance - Renibacterium salmoninarum
KEGG pathway rsa01501
Class: Human Diseases > Drug resistance: antimicrobial

## Modules complete in this genome
- beta-Lactam resistance, Bla system (M00627)
